Phosphatidylinositol phosphate biosynthesis in Dromas ardeola

Class: Phospholipid metabolism. Proteins placed by automatic annotation (unreviewed entries).

Member: phosphatidylinositol-4,5-bisphosphate 3-kinase (EC 2.7.1.153). Genes: Pik3cg_1 (DROARD_R05147, A0A7K5Y0D0)
  a 1,2-diacyl-sn-glycero-3-phospho-(1D-myo-inositol-4,5-bisphosphate) + ATP = a 1,2-diacyl-sn-glycero-3-phospho-(1D-myo-inositol-3,4,5-trisphosphate) + ADP + H(+) [RHEA:21292]
Member: phosphatidylinositol-4,5-bisphosphate 3-kinase (EC 2.7.1.153); phosphatidylinositol 3-kinase (EC 2.7.1.137). Genes: Pik3cd (DROARD_R10419, A0A7K5X4Q4)
  a 1,2-diacyl-sn-glycero-3-phospho-(1D-myo-inositol-4,5-bisphosphate) + ATP = a 1,2-diacyl-sn-glycero-3-phospho-(1D-myo-inositol-3,4,5-trisphosphate) + ADP + H(+) [RHEA:21292]
  1-octadecanoyl-2-(5Z,8Z,11Z,14Z)-eicosatetraenoyl-sn-glycero-3-phospho-1D-myo-inositol 4,5-bisphosphate + ATP = 1-octadecanoyl-2-(5Z,8Z,11Z,14Z-eicosatetraenoyl)-sn-glycero-3-phospho-(1D-myo-inositol 3,4,5-triphosphate) + ADP + H(+) [RHEA:43396]
  a 1,2-diacyl-sn-glycero-3-phospho-(1D-myo-inositol) + ATP = a 1,2-diacyl-sn-glycero-3-phospho-(1D-myo-inositol-3-phosphate) + ADP + H(+) [RHEA:12709]
